A KEGG organism pathway
Organism: Microbacterium lushaniae (Prokaryotes > Bacteria > Actinomycetota > Microbacterium)
The steps and any description are KEGG's general ones. This genome's genes are matched to them by orthology.

[Reaction sequence 1]
Step 1: alpha-D-Glucose => alpha-D-Glucose 6-phosphate. ATP + alpha-D-Glucose <=> ADP + alpha-D-Glucose 6-phosphate (R01786, EC 2.7.1.2). Catalysed by glucokinase: F6J85_04065, F6J85_06650, F6J85_15290. Alternatively: Polyphosphate + alpha-D-Glucose <=> Polyphosphate + alpha-D-Glucose 6-phosphate (R02189, EC 2.7.1.63). Catalysed by polyphosphate glucokinase: F6J85_08965.
Step 2: alpha-D-Glucose 6-phosphate <=> D-Fructose 6-phosphate (R13199, EC 5.3.1.9). Catalysed by glucose-6-phosphate isomerase: F6J85_07130, F6J85_07440.
Step 3: D-Fructose 6-phosphate => D-Fructose 1,6-bisphosphate. ATP + D-Fructose 6-phosphate <=> ADP + D-Fructose 1,6-bisphosphate (R00756, EC 2.7.1.11). Catalysed by ATP-dependent phosphofructokinase / diphosphate-dependent phosphofructokinase: F6J85_05690.
Step 4: D-Fructose 1,6-bisphosphate <=> Glycerone phosphate + D-Glyceraldehyde 3-phosphate (R01068, EC 4.1.2.13). Catalysed by fructose-bisphosphate aldolase, class II: F6J85_08080, fbaA (F6J85_11345), F6J85_15625.
Step 5: Glycerone phosphate <=> D-Glyceraldehyde 3-phosphate. D-Glyceraldehyde 3-phosphate <=> Glycerone phosphate (R01015, EC 5.3.1.1). Catalysed by triosephosphate isomerase (TIM): F6J85_02235, F6J85_07410.
Step 6: D-Glyceraldehyde 3-phosphate <=> 3-Phospho-D-glyceroyl phosphate. D-Glyceraldehyde 3-phosphate + Orthophosphate + NAD+ <=> 3-Phospho-D-glyceroyl phosphate + NADH + H+ (R01061, EC 1.2.1.12). Catalysed by glyceraldehyde 3-phosphate dehydrogenase (phosphorylating): F6J85_01655, gap (F6J85_07400), gap (F6J85_11995).
Step 7: 3-Phospho-D-glyceroyl phosphate <=> 3-Phospho-D-glycerate. ATP + 3-Phospho-D-glycerate <=> ADP + 3-Phospho-D-glyceroyl phosphate (R01512, EC 2.7.2.3). Catalysed by phosphoglycerate kinase: F6J85_07405.
Step 8: 3-Phospho-D-glycerate <=> 2-Phospho-D-glycerate. 2-Phospho-D-glycerate <=> 3-Phospho-D-glycerate (R01518, EC 5.4.2.11). Catalysed by 2,3-bisphosphoglycerate-dependent phosphoglycerate mutase: F6J85_12615; 2,3-bisphosphoglycerate-dependent phosphoglycerate mutase: F6J85_07120.
Step 9: 2-Phospho-D-glycerate <=> Phosphoenolpyruvate. 2-Phospho-D-glycerate <=> Phosphoenolpyruvate + H2O (R00658, EC 4.2.1.11). Catalysed by enolase 1/2/3: F6J85_11510.
Step 10: Phosphoenolpyruvate => Pyruvate. ATP + Pyruvate <=> ADP + Phosphoenolpyruvate (R00200, EC 2.7.1.40). Catalysed by pyruvate kinase: pyk (F6J85_08225).

[Reaction sequence 2]
Step 1: Oxaloacetate => Phosphoenolpyruvate. GTP + Oxaloacetate <=> GDP + Phosphoenolpyruvate + CO2 (R00431, EC 4.1.1.32). Catalysed by phosphoenolpyruvate carboxykinase (GTP): F6J85_04305. Alternatively: ITP + Oxaloacetate <=> IDP + Phosphoenolpyruvate + CO2 (R00726, EC 4.1.1.32). Catalysed by phosphoenolpyruvate carboxykinase (GTP): F6J85_04305.
Step 2: Phosphoenolpyruvate <=> 2-Phospho-D-glycerate. Reaction R00658 (F6J85_11510), as in step 9 of reaction sequence 1.
Step 3: 2-Phospho-D-glycerate <=> 3-Phospho-D-glycerate. Reaction R01518 (F6J85_12615, F6J85_07120), as in step 8 of reaction sequence 1.
Step 4: 3-Phospho-D-glycerate <=> 3-Phospho-D-glyceroyl phosphate. Reaction R01512 (F6J85_07405), as in step 7 of reaction sequence 1.
Step 5: 3-Phospho-D-glyceroyl phosphate <=> D-Glyceraldehyde 3-phosphate. Reaction R01061 (F6J85_01655, gap), as in step 6 of reaction sequence 1.
Step 6: D-Glyceraldehyde 3-phosphate <=> Glycerone phosphate. Reaction R01015 (F6J85_02235, F6J85_07410), as in step 5 of reaction sequence 1.
Step 7: Glycerone phosphate + D-Glyceraldehyde 3-phosphate <=> D-Fructose 1,6-bisphosphate. Reaction R01068 (F6J85_08080, fbaA, F6J85_15625), as in step 4 of reaction sequence 1.
Step 8: D-Fructose 1,6-bisphosphate => D-Fructose 6-phosphate. D-Fructose 1,6-bisphosphate + H2O <=> D-Fructose 6-phosphate + Orthophosphate (R00762, EC 3.1.3.11). Catalysed by fructose-1,6-bisphosphatase II: glpX (F6J85_11340).

[Reaction sequence 3]
Step 1: Pyruvate + Thiamin diphosphate => 2-(alpha-Hydroxyethyl)thiamine diphosphate. Pyruvate + Thiamin diphosphate <=> 2-(alpha-Hydroxyethyl)thiamine diphosphate + CO2 (R00014, EC 1.2.4.1). Catalysed by pyruvate dehydrogenase E1 component: aceE (F6J85_09010).
Step 2: 2-(alpha-Hydroxyethyl)thiamine diphosphate + Enzyme N6-(lipoyl)lysine <=> [Dihydrolipoyllysine-residue acetyltransferase] S-acetyldihydrolipoyllysine + Thiamin diphosphate (R03270, EC 1.2.4.1). Catalysed by pyruvate dehydrogenase E1 component: aceE.
Step 3: [Dihydrolipoyllysine-residue acetyltransferase] S-acetyldihydrolipoyllysine <=> Acetyl-CoA + Enzyme N6-(dihydrolipoyl)lysine. Acetyl-CoA + Enzyme N6-(dihydrolipoyl)lysine <=> CoA + [Dihydrolipoyllysine-residue acetyltransferase] S-acetyldihydrolipoyllysine (R02569, EC 2.3.1.12). Catalysed by pyruvate dehydrogenase E2 component (dihydrolipoyllysine-residue acetyltransferase): sucB (F6J85_08820), F6J85_14715.
- Alternative to steps 1-3: Pyruvate => Acetyl-CoA. Pyruvate + CoA + NAD+ <=> Acetyl-CoA + CO2 + NADH + H+ (R00209, EC 1.2.1.104). Catalysed by pyruvate dehydrogenase E1 component: aceE; dihydrolipoyl dehydrogenase: lpdA (F6J85_06600), lpdA (F6J85_08815); pyruvate dehydrogenase E2 component (dihydrolipoyllysine-residue acetyltransferase): sucB, F6J85_14715.
Step 4: Enzyme N6-(dihydrolipoyl)lysine <=> Enzyme N6-(lipoyl)lysine. Enzyme N6-(dihydrolipoyl)lysine + NAD+ <=> Enzyme N6-(lipoyl)lysine + NADH + H+ (R07618, EC 1.8.1.4). Catalysed by dihydrolipoyl dehydrogenase: lpdA.

[Further reactions]
- alpha-D-Glucose <=> beta-D-Glucose (R01602, EC 5.1.3.3). Catalysed by aldose 1-epimerase: F6J85_14640.
- beta-D-Glucose => beta-D-Glucose 6-phosphate. ATP + beta-D-Glucose <=> ADP + beta-D-Glucose 6-phosphate (R01600, EC 2.7.1.2). Catalysed by glucokinase: F6J85_04065, F6J85_06650, F6J85_15290.
- beta-D-Glucose => beta-D-Glucose 6-phosphate. Polyphosphate + beta-D-Glucose <=> Polyphosphate + beta-D-Glucose 6-phosphate (R02187, EC 2.7.1.63). Catalysed by polyphosphate glucokinase: F6J85_08965.
- alpha-D-Glucose 6-phosphate <=> beta-D-Glucose 6-phosphate (R02739, EC 5.3.1.9). Catalysed by glucose-6-phosphate isomerase: F6J85_07130, F6J85_07440.
- alpha-D-Glucose 6-phosphate <=> beta-D-Fructose 6-phosphate (R02740, EC 5.3.1.9). Catalysed by glucose-6-phosphate isomerase: F6J85_07130, F6J85_07440.
- D-Fructose 6-phosphate <=> D-Fructose 1,6-bisphosphate. Diphosphate + D-Fructose 6-phosphate <=> Orthophosphate + D-Fructose 1,6-bisphosphate (R00764, EC 2.7.1.90). Catalysed by ATP-dependent phosphofructokinase / diphosphate-dependent phosphofructokinase: F6J85_05690.
- Pyruvate <=> Phosphoenolpyruvate. ATP + Pyruvate + H2O <=> AMP + Phosphoenolpyruvate + Orthophosphate (R00199, EC 2.7.9.2). Catalysed by pyruvate, water dikinase: F6J85_06465.
- Acetate => Acetyl-CoA. ATP + Acetate + CoA <=> AMP + Diphosphate + Acetyl-CoA (R00235, EC 6.2.1.1). Catalysed by acetyl-CoA synthetase: acs (F6J85_12900).
- Acetaldehyde <=> Acetate. Acetaldehyde + NAD+ + H2O <=> Acetate + NADH + H+ (R00710, EC 1.2.1.3). Catalysed by aldehyde dehydrogenase (NAD+): F6J85_16440.
- (S)-Lactate <=> Pyruvate. (S)-Lactate + NAD+ <=> Pyruvate + NADH + H+ (R00703, EC 1.1.1.27). Catalysed by L-lactate dehydrogenase: F6J85_01475.
- Ethanol <=> Acetaldehyde. Ethanol + NAD+ <=> Acetaldehyde + NADH + H+ (R00754, EC 1.1.1.1). Catalysed by S-(hydroxymethyl)glutathione dehydrogenase / alcohol dehydrogenase: F6J85_16435; alcohol dehydrogenase, propanol-preferring: F6J85_17070.
- D-Glucose 1-phosphate <=> alpha-D-Glucose 6-phosphate (R00959, EC 5.4.2.2). Catalysed by phosphoglucomutase: F6J85_15445.

The pathway described above: Glycolysis / Gluconeogenesis - Microbacterium lushaniae
KEGG pathway mlz00010
Class: Metabolism > Carbohydrate metabolism

[Modules complete in this genome]
- Glycolysis, core module involving three-carbon compounds (M00002)
- Gluconeogenesis, oxaloacetate => fructose-6P (M00003)
- Glycolysis (Embden-Meyerhof pathway), glucose => pyruvate (M00001)
- Pyruvate oxidation, pyruvate => acetyl-CoA (M00307)
